MapMan bin: Phytohormone action > jasmonic acid > conjugation and degradation > jasmonoyl-amino acid synthetase (JAR1)
Species: Solanum lycopersicum
Database: MapMan bin assignment (PLAZA 5.0)
Identifier: 11.7.3.2
Parent bin: Phytohormone action > jasmonic acid > conjugation and degradation

Genes assigned to this bin (9):
JAR1, GH3-1, Solyc00g500214.1, Solyc00g500218.1, Solyc00g500216.1, Solyc06g048710.2, GH3-12, GH3-5, Solyc10g009600.1
